Pathway: Nicotinate and nicotinamide metabolism - Minicystis rosea
KEGG pathway mrm00760
Organism: Minicystis rosea (Prokaryotes > Bacteria > Myxococcota > Minicystis)
Genes are placed on KEGG's reference pathway by orthology. The organism may not use every step.
Class: Metabolism > Metabolism of cofactors and vitamins

[NAD biosynthesis, aspartate => quinolinate => NAD (module M00115, complete in this genome)]
(1) L-Aspartate => Iminoaspartate. L-Aspartate + Oxygen <=> Iminoaspartate + Hydrogen peroxide (R00481, EC 1.4.3.16). Catalysed by L-aspartate oxidase: A7982_09711.
(2) Iminoaspartate => Quinolinate. Quinolinate + 2 H2O + Orthophosphate <=> Iminoaspartate + Glycerone phosphate (R04292, EC 2.5.1.72). Catalysed by quinolinate synthase: A7982_10866.
(3) Quinolinate => Nicotinate D-ribonucleotide. Nicotinate D-ribonucleotide + Diphosphate + CO2 <=> Quinolinate + 5-Phospho-alpha-D-ribose 1-diphosphate (R03348, EC 2.4.2.19). Catalysed by nicotinate-nucleotide pyrophosphorylase (carboxylating): A7982_12230.
(4) Nicotinate D-ribonucleotide <=> Deamino-NAD+. ATP + Nicotinate D-ribonucleotide <=> Diphosphate + Deamino-NAD+ (R03005, EC 2.7.7.18). Catalysed by nicotinate-nucleotide adenylyltransferase: A7982_00181.
(5) Deamino-NAD+ => NAD+. ATP + Deamino-NAD+ + L-Glutamine + H2O <=> AMP + Diphosphate + NAD+ + L-Glutamate (R00257, EC 6.3.5.1). Catalysed by NAD+ synthase (glutamine-hydrolysing): A7982_09422.

[Further reactions]
* (2R,3S)-2,3-Dimethylmalate <=> Propanoate + Pyruvate (R01355, EC 4.1.3.32). Catalysed by 2,3-dimethylmalate lyase: A7982_01346.
* Nicotinate D-ribonucleotide <=> Nicotinate. Nicotinate D-ribonucleotide + Diphosphate + ADP + Orthophosphate <=> Nicotinate + 5-Phospho-alpha-D-ribose 1-diphosphate + ATP + H2O + H+ (R01724, EC 6.3.4.21). Catalysed by nicotinate phosphoribosyltransferase: A7982_04777.
* Nicotinate D-ribonucleotide => Nicotinate D-ribonucleoside. Nicotinate D-ribonucleotide + H2O <=> Nicotinate D-ribonucleoside + Orthophosphate (R03346, EC 3.1.3.5). Catalysed by 5'-nucleotidase: A7982_06608, A7982_04601; 5'/3'-nucleotidase: A7982_02566; 5'-nucleotidase / UDP-sugar diphosphatase: A7982_09170, A7982_06721.
* Nicotinate D-ribonucleoside <=> Nicotinate. Nicotinate D-ribonucleoside + Orthophosphate <=> Nicotinate + alpha-D-Ribose 1-phosphate + H+ (R02295, EC 2.4.2.1). Catalysed by purine-nucleoside phosphorylase: A7982_07637; purine-nucleoside phosphorylase: A7982_01477.
* Deamino-NAD+ => Nicotinate D-ribonucleotide. Deamino-NAD+ + H2O <=> AMP + Nicotinate D-ribonucleotide (R03004, EC 3.6.1.22, 3.6.1.9). Catalysed by NAD+ diphosphatase: A7982_01968; nucleoside triphosphate diphosphatase: A7982_06737.
* Nicotinamide => Nicotinate. Nicotinamide + H2O <=> Nicotinate + Ammonia (R01268, EC 3.5.1.19). Catalysed by nicotinamidase/pyrazinamidase: A7982_04776.
* NAD+ => Nicotinamide D-ribonucleotide. NAD+ + H2O <=> AMP + Nicotinamide D-ribonucleotide (R00103, EC 3.6.1.22, 3.6.1.9). Catalysed by NAD+ diphosphatase: A7982_01968; nucleoside triphosphate diphosphatase: A7982_06737.
* Nicotinamide D-ribonucleotide <=> NAD+. ATP + Nicotinamide D-ribonucleotide <=> Diphosphate + NAD+ (R00137, EC 2.7.7.18). Catalysed by nicotinate-nucleotide adenylyltransferase: A7982_00181.
* NAD+ => NADP+. ATP + NAD+ <=> ADP + NADP+ (R00104, EC 2.7.1.23). Catalysed by NAD+ kinase: A7982_08914.
* NAD+ <=> NADP+. NADPH + NAD+ <=> NADP+ + NADH (R00112, EC 1.6.1.1). Catalysed by NAD(P) transhydrogenase: A7982_05392.
* NAD+ => Nicotinamide. NAD+ + Histone N6-acetyl-L-lysine + H2O <=> Nicotinamide + Histone-L-lysine + O-Acetyl-ADP-ribose + H+ (R10633, EC 2.3.1.286). Catalysed by NAD-dependent protein deacetylase/lipoamidase: A7982_04076, A7982_01001, A7982_06805.
* NAD+ => Nicotinamide. NAD+ + Protein N6-acetyl-L-lysine + H2O <=> Nicotinamide + Protein lysine + O-Acetyl-ADP-ribose + H+ (R10634, EC 2.3.1.286). Catalysed by NAD-dependent protein deacetylase/lipoamidase: A7982_04076, A7982_01001, A7982_06805.
* Nicotinamide D-ribonucleotide => Nicotinamide-beta-riboside. Nicotinamide D-ribonucleotide + H2O <=> Nicotinamide-beta-riboside + Orthophosphate (R02323, EC 3.1.3.5). Catalysed by 5'-nucleotidase: A7982_06608, A7982_04601; 5'/3'-nucleotidase: A7982_02566; 5'-nucleotidase / UDP-sugar diphosphatase: A7982_09170, A7982_06721.
* Nicotinamide-beta-riboside <=> Nicotinamide. Nicotinamide-beta-riboside + Orthophosphate <=> Nicotinamide + alpha-D-Ribose 1-phosphate (R02294, EC 2.4.2.1). Catalysed by purine-nucleoside phosphorylase: A7982_07637; purine-nucleoside phosphorylase: A7982_01477.

[Modules complete in this genome]
* NAD biosynthesis, aspartate => quinolinate => NAD (M00115)
